# Arginine and proline metabolism - Devosia rhodophyticola
KEGG pathway drp00330
Organism: Devosia rhodophyticola (Prokaryotes > Bacteria > Alphaproteobacteria > Devosia)
Derived from the reference map by orthology, which does not show that the pathway is active here.
Class: Metabolism > Amino acid metabolism

Proline biosynthesis, glutamate => proline (module M00015, complete in this genome):
1) L-Glutamate => L-Glutamyl 5-phosphate. ATP + L-Glutamate <=> ADP + L-Glutamyl 5-phosphate (R00239, EC 2.7.2.11). Catalysed by glutamate 5-kinase: proB (PSQ90_10420).
2) L-Glutamyl 5-phosphate => L-Glutamate 5-semialdehyde. L-Glutamate 5-semialdehyde + Orthophosphate + NADP+ <=> L-Glutamyl 5-phosphate + NADPH + H+ (R03313, EC 1.2.1.41). Catalysed by glutamate-5-semialdehyde dehydrogenase: PSQ90_10415.
3) L-Glutamate 5-semialdehyde <=> (S)-1-Pyrroline-5-carboxylate. L-Glutamate 5-semialdehyde <=> (S)-1-Pyrroline-5-carboxylate + H2O (R03314). Non-enzymatic.
4) (S)-1-Pyrroline-5-carboxylate <=> L-Proline. L-Proline + NADP+ <=> (S)-1-Pyrroline-5-carboxylate + NADPH + H+ (R01251, EC 1.5.1.2). Catalysed by pyrroline-5-carboxylate reductase: proC (PSQ90_12375).

Polyamine biosynthesis, arginine => ornithine => putrescine (module M00134, complete in this genome):
1) L-Arginine => L-Ornithine. L-Arginine + H2O <=> L-Ornithine + Urea (R00551, EC 3.5.3.1). Catalysed by arginase: rocF (PSQ90_00200).
2) L-Ornithine => Putrescine. L-Ornithine <=> Putrescine + CO2 (R00670, EC 4.1.1.17). Catalysed by ornithine decarboxylase: PSQ90_00315.

Proline degradation, proline => glutamate (module M00970, complete in this genome):
1) L-Proline => (S)-1-Pyrroline-5-carboxylate. L-Proline + Quinone <=> (S)-1-Pyrroline-5-carboxylate + Hydroquinone (R01253, EC 1.5.5.2). Catalysed by RHH-type transcriptional regulator, proline utilization regulon repressor / proline dehydrogenase / delta 1-pyrroline-5-carboxylate dehydrogenase: putA (PSQ90_04955).
2) (S)-1-Pyrroline-5-carboxylate <=> L-Glutamate 5-semialdehyde. L-Glutamate 5-semialdehyde <=> (S)-1-Pyrroline-5-carboxylate + H2O (R03314). Non-enzymatic.
3) L-Glutamate 5-semialdehyde => L-Glutamate. L-Glutamate 5-semialdehyde + NADP+ + H2O <=> L-Glutamate + NADPH + H+ (R13148, EC 1.2.1.88). Catalysed by RHH-type transcriptional regulator, proline utilization regulon repressor / proline dehydrogenase / delta 1-pyrroline-5-carboxylate dehydrogenase: putA.

Further reactions:
N4-Acetylaminobutanal => 4-Acetamidobutanoate. N4-Acetylaminobutanal + NAD+ + H2O <=> 4-Acetamidobutanoate + NADH + H+ (R05050, EC 1.2.1.3). Catalysed by aldehyde dehydrogenase (NAD+): PSQ90_04850.
gamma-L-Glutamylputrescine => gamma-Glutamyl-gamma-aminobutyraldehyde. gamma-L-Glutamylputrescine + H2O + Oxygen <=> gamma-Glutamyl-gamma-aminobutyraldehyde + Ammonia + Hydrogen peroxide (R07415, EC 1.4.3.-). Catalysed by gamma-glutamylputrescine oxidase: PSQ90_05450.
(S)-1-Pyrroline-5-carboxylate <=> L-Proline. L-Proline + NAD+ <=> (S)-1-Pyrroline-5-carboxylate + NADH + H+ (R01248, EC 1.5.1.2). Catalysed by pyrroline-5-carboxylate reductase: proC.
4-Aminobutyraldehyde => 4-Aminobutanoate. 4-Aminobutyraldehyde + NADP+ + H2O <=> 4-Aminobutanoate + NADPH + H+ (R01986, EC 1.2.1.3). Catalysed by aldehyde dehydrogenase (NAD+): PSQ90_04850.
4-Aminobutyraldehyde => 4-Aminobutanoate. 4-Aminobutyraldehyde + NAD+ + H2O <=> 4-Aminobutanoate + NADH + H+ (R02549, EC 1.2.1.19, 1.2.1.3). Catalysed by aldehyde dehydrogenase (NAD+): PSQ90_04850; aminobutyraldehyde dehydrogenase: PSQ90_05465.
Creatinine <=> Creatine. Creatinine + H2O <=> Creatine (R01884, EC 3.5.2.10). Catalysed by creatinine amidohydrolase: PSQ90_12450.
L-Glutamate 5-semialdehyde => L-Glutamate. L-Glutamate 5-semialdehyde + NAD+ + H2O <=> L-Glutamate + NADH + H+ (R00245, EC 1.2.1.88). Catalysed by RHH-type transcriptional regulator, proline utilization regulon repressor / proline dehydrogenase / delta 1-pyrroline-5-carboxylate dehydrogenase: putA.
(S)-1-Pyrroline-5-carboxylate => L-Glutamate. (S)-1-Pyrroline-5-carboxylate + NAD+ + 2 H2O <=> L-Glutamate + NADH + H+ (R00707, EC 1.2.1.88). Catalysed by RHH-type transcriptional regulator, proline utilization regulon repressor / proline dehydrogenase / delta 1-pyrroline-5-carboxylate dehydrogenase: putA.
L-1-Pyrroline-3-hydroxy-5-carboxylate => Hydroxyproline. Hydroxyproline + NAD+ <=> L-1-Pyrroline-3-hydroxy-5-carboxylate + NADH + H+ (R03291, EC 1.5.1.2). Catalysed by pyrroline-5-carboxylate reductase: proC.
L-1-Pyrroline-3-hydroxy-5-carboxylate => Hydroxyproline. Hydroxyproline + NADP+ <=> L-1-Pyrroline-3-hydroxy-5-carboxylate + NADPH + H+ (R03293, EC 1.5.1.2). Catalysed by pyrroline-5-carboxylate reductase: proC.
L-4-Hydroxyglutamate semialdehyde => L-erythro-4-Hydroxyglutamate. L-erythro-4-Hydroxyglutamate + NADH + H+ <=> L-4-Hydroxyglutamate semialdehyde + NAD+ + H2O (R05051, EC 1.2.1.88). Catalysed by RHH-type transcriptional regulator, proline utilization regulon repressor / proline dehydrogenase / delta 1-pyrroline-5-carboxylate dehydrogenase: putA.
L-erythro-4-Hydroxyglutamate => (4R)-4-Hydroxy-2-oxoglutarate. L-erythro-4-Hydroxyglutamate + 2-Oxoglutarate <=> (4R)-4-Hydroxy-2-oxoglutarate + L-Glutamate (R05052, EC 2.6.1.1). Catalysed by aspartate aminotransferase: PSQ90_12700.
L-1-Pyrroline-3-hydroxy-5-carboxylate => L-erythro-4-Hydroxyglutamate. L-1-Pyrroline-3-hydroxy-5-carboxylate + NAD+ + 2 H2O <=> L-erythro-4-Hydroxyglutamate + NADH + H+ (R04444, EC 1.2.1.88). Catalysed by RHH-type transcriptional regulator, proline utilization regulon repressor / proline dehydrogenase / delta 1-pyrroline-5-carboxylate dehydrogenase: putA.
L-1-Pyrroline-3-hydroxy-5-carboxylate => L-erythro-4-Hydroxyglutamate. L-1-Pyrroline-3-hydroxy-5-carboxylate + NADP+ + 2 H2O <=> L-erythro-4-Hydroxyglutamate + NADPH + H+ (R04445, EC 1.2.1.88). Catalysed by RHH-type transcriptional regulator, proline utilization regulon repressor / proline dehydrogenase / delta 1-pyrroline-5-carboxylate dehydrogenase: putA.
Peptide => L-Proline. Peptide + H2O <=> L-Proline + Peptide (R00135, EC 3.4.11.5). Catalysed by proline iminopeptidase: pip (PSQ90_02420).
trans-3-Hydroxy-L-proline => 1-Pyrroline-2-carboxylate. trans-3-Hydroxy-L-proline <=> 1-Pyrroline-2-carboxylate + H2O (R04374, EC 4.2.1.77). Catalysed by trans-L-3-hydroxyproline dehydratase: PSQ90_03080.
cis-3-Hydroxy-L-proline => 1-Pyrroline-2-carboxylate. cis-3-Hydroxy-L-proline <=> 1-Pyrroline-2-carboxylate + H2O (R11625, EC 4.2.1.171). Catalysed by cis-L-3-hydroxyproline dehydratase: PSQ90_03085.

Modules complete in this genome:
Polyamine biosynthesis, arginine => ornithine => putrescine (M00134)
Proline biosynthesis, glutamate => proline (M00015)
Proline degradation, proline => glutamate (M00970)
